Carbohydrate-active enzymes of one genome, by CAZy family (locus or protein name [GenBank protein]).
Glycoside Hydrolases (GH) in 40 proteins; GlycosylTransferases (GT) in 52 proteins; Carbohydrate Esterases (CE) in 17 proteins; Carbohydrate-Binding Modules (CBM) in 5 proteins

GH3 (2): ACGDMD_00425 [XII82802.1]; ACGDMD_00745 [XII82859.1]
GH5 (2): ACGDMD_09495 [XII84373.1]; ACGDMD_18295 [XII81932.1]
GH6 (1): ACGDMD_18325 [XII81937.1]
GH13 (4): ACGDMD_13145 (TreY) [XII81039.1]; ACGDMD_07080 [XII83967.1]; ACGDMD_01235 (TreS) [XII82939.1]; ACGDMD_11490 [XII80751.1]
GH15 (2): ACGDMD_08205 [XII84766.1]; ACGDMD_12545 [XII80941.1]
GH16 (2): ACGDMD_11100 [XII84643.1]; ACGDMD_20010 [XII82232.1]
GH38 (1): ACGDMD_21705 [XII82523.1]
GH57 (1): ACGDMD_03705 [XII83372.1]
GH65 (1): ACGDMD_01420 [XII82971.1]
GH76 (1): ACGDMD_20325 [XII82285.1]
GH77 (1): ACGDMD_11930 (MalQ) [XII80832.1]
GH92 (1): ACGDMD_21460 [XII82486.1]
GH172 (1): ACGDMD_18000 [XII81885.1]
GH176 (1): ACGDMD_15415 [XII81424.1]
GH178 (1): ACGDMD_11080 [XII84640.1]
GH183 (3): ACGDMD_15365 [XII81416.1]; ACGDMD_18165 [XII81911.1]; ACGDMD_18300 [XII81933.1]
GHnc (11): ACGDMD_22725 [XII84983.1]; ACGDMD_07915 [XII84108.1]; ACGDMD_14615 [XII84863.1]; ACGDMD_15570 [XII81449.1]; ACGDMD_03990 (fragment) [XII83421.1]; ACGDMD_14695 [XII81303.1]; ACGDMD_06445 [XII83860.1]; ACGDMD_11390 (RpfC) (fragment) [XII84820.1]; ACGDMD_16720 [XII81653.1]; ACGDMD_07575 [XII84056.1]; ACGDMD_11065 [XII84637.1]
GT1 (7): ACGDMD_03150 [XII83272.1]; ACGDMD_14770 (fragment) [XII81316.1]; ACGDMD_19780 [XII82192.1]; ACGDMD_11030 [XII84631.1]; ACGDMD_14775 (fragment) [XII81317.1]; ACGDMD_04730 [XII83549.1]; ACGDMD_04830 [XII83569.1]
GT2 (10): ACGDMD_21885 (MftF) [XII82557.1]; ACGDMD_02715 [XII83198.1]; ACGDMD_13330 [XII81072.1]; ACGDMD_02015 (fragment) [XII84681.1]; ACGDMD_21230 [XII82447.1]; ACGDMD_18695 [XII81998.1]; ACGDMD_13350 (fragment) [XII81076.1]; ACGDMD_02700 [XII83195.1]; ACGDMD_18550 [XII81971.1]; ACGDMD_17495 [XII81797.1]
GT4 (14): ACGDMD_14800 [XII81322.1]; ACGDMD_20925 (MshA) [XII82396.1]; ACGDMD_00545 [XII82825.1]; ACGDMD_11070 [XII84638.1]; ACGDMD_09110 [XII84304.1]; ACGDMD_02805 [XII83216.1]; ACGDMD_05630 [XII83708.1]; ACGDMD_15420 [XII81425.1]; ACGDMD_09725 (PimB) [XII84417.1]; ACGDMD_14760 [XII81315.1]; ACGDMD_21325 [XII82466.1]; ACGDMD_06380 (GlgA) [XII83849.1]; ACGDMD_02720 [XII83199.1]; ACGDMD_03700 [XII83371.1]
GT9 (1): ACGDMD_02675 [XII83191.1]
GT20 (1): ACGDMD_16795 [XII81666.1]
GT28 (1): ACGDMD_09870 (MurG) [XII84441.1]
GT35 (1): ACGDMD_07085 (GlgP) [XII83968.1]
GT39 (1): ACGDMD_14855 [XII84868.1]
GT51 (2): ACGDMD_19460 [XII82134.1]; ACGDMD_17710 (Pona2) [XII81833.1]
GT53 (3): ACGDMD_18590 [XII81978.1]; ACGDMD_18615 (EmbB) [XII81983.1]; ACGDMD_18610 [XII81982.1]
GT81 (1): ACGDMD_06355 [XII83845.1]
GT83 (2): ACGDMD_12780 [XII80977.1]; ACGDMD_20015 [XII82233.1]
GT85 (1): ACGDMD_18585 [XII81977.1]
GT87 (2): ACGDMD_06080 [XII83793.1]; ACGDMD_09760 [XII84423.1]
GT89 (1): ACGDMD_18680 (AftB) [XII81995.1]
GT119 (2): ACGDMD_09865 (FtsW) [XII84440.1]; ACGDMD_19705 [XII82178.1]
GTnc (2): ACGDMD_14765 [XII84866.1]; ACGDMD_02725 [XII83200.1]
CE1 (4): ACGDMD_18670 [XII84923.1]; ACGDMD_18675 (Ag85A) [XII81994.1]; ACGDMD_01220 (Ag85C) [XII82936.1]; ACGDMD_11380 (Ag85B) [XII80733.1]
CE4 (1): ACGDMD_05710 [XII83723.1]
CE5 (10): ACGDMD_07730 [XII84082.1]; ACGDMD_11090 [XII84642.1]; ACGDMD_22285 [XII84976.1]; ACGDMD_11000 [XII84626.1]; ACGDMD_18030 [XII81890.1]; ACGDMD_09235 [XII84327.1]; ACGDMD_12050 [XII80853.1]; ACGDMD_01755 [XII84678.1]; ACGDMD_01400 [XII82969.1]; ACGDMD_22290 [XII82630.1]
CE14 (2): ACGDMD_06135 (MshB) [XII83803.1]; ACGDMD_14380 (McA) [XII81253.1]
CBM2 (1): ACGDMD_10855 [XII84601.1]
CBM48+GH13 (4): ACGDMD_13140 (GlgX) [XII81038.1]; ACGDMD_07075 (GlgB) [XII83966.1]; ACGDMD_02630 (GlgX) [XII83184.1]; ACGDMD_13150 (TreZ) [XII81040.1]

This is Mycobacterium avium subsp. paratuberculosis XJ41.